XMP biosynthesis via salvage pathway in Sinorhizobium glycinis

Class: Purine metabolism. Proteins placed by automatic annotation (unreviewed entries).

Sub-pathway: XMP from xanthine
Step 1 of 1: xanthine phosphoribosyltransferase (EC 2.4.2.22); hypoxanthine phosphoribosyltransferase (EC 2.4.2.8). Genes: gpt (AU381_14855, A0A178Y5M5)
  XMP + diphosphate = xanthine + 5-phospho-alpha-D-ribose 1-diphosphate [RHEA:10800]
  GMP + diphosphate = guanine + 5-phospho-alpha-D-ribose 1-diphosphate [RHEA:25424]
  IMP + diphosphate = hypoxanthine + 5-phospho-alpha-D-ribose 1-diphosphate [RHEA:17973]
